LPS lipid A biosynthesis in Shewanella aestuarii

Class: Bacterial outer membrane biogenesis. Proteins placed by automatic annotation (unreviewed entries).

Member: glucosamine-1-phosphate N-acetyltransferase (EC 2.3.1.157); UDP-N-acetylglucosamine diphosphorylase (EC 2.7.7.23). Genes: glmU (HBH39_17410, A0A6G9QPQ8)
  alpha-D-glucosamine 1-phosphate + acetyl-CoA = N-acetyl-alpha-D-glucosamine 1-phosphate + CoA + H(+) [RHEA:13725]
  N-acetyl-alpha-D-glucosamine 1-phosphate + UTP + H(+) = UDP-N-acetyl-alpha-D-glucosamine + diphosphate [RHEA:13509]
Member: UDP-3-O-(3-hydroxymyristoyl)glucosamine N-acyltransferase (EC 2.3.1.191). Genes: lpxD (HBH39_10970, A0A6G9QM82)
  a UDP-3-O-[(3R)-3-hydroxyacyl]-alpha-D-glucosamine + a (3R)-hydroxyacyl-[ACP] = a UDP-2-N,3-O-bis[(3R)-3-hydroxyacyl]-alpha-D-glucosamine + holo-[ACP] + H(+) [RHEA:53836]
Member: lipid-A-disaccharide synthase (EC 2.4.1.182). Genes: lpxB (HBH39_10955, A0A6G9QNY7)
  a lipid X + a UDP-2-N,3-O-bis[(3R)-3-hydroxyacyl]-alpha-D-glucosamine = a lipid A disaccharide + UDP + H(+) [RHEA:67828]
